Organism: Vaccinium macrocarpon
Source: MapMan bin assignment (PLAZA 5.0)

Genes assigned to this bin (1):
- vmacro12103

MapMan bin: Vesicle trafficking > post-Golgi trafficking > vesicle tethering > HOPS/CORVET tethering complexes > component VPS11
Identifier: 22.3.4.9.1
Parent bin: Vesicle trafficking > post-Golgi trafficking > vesicle tethering > HOPS/CORVET tethering complexes
